Selenocysteinyl-tRNA(Sec) biosynthesis in Marinobacter antarcticus

Class: Aminoacyl-tRNA biosynthesis. Proteins placed by automatic annotation (unreviewed entries).

Sub-pathway: L-seryl-tRNA(Sec) from L-serine and tRNA(Sec)
Step 1 of 1: serine--tRNA ligase (EC 6.1.1.11). Genes: serS (SAMN05216369_2217, A0A1M6SS18)
  tRNA(Ser) + L-serine + ATP = L-seryl-tRNA(Ser) + AMP + diphosphate + H(+) [RHEA:12292]
  tRNA(Sec) + L-serine + ATP = L-seryl-tRNA(Sec) + AMP + diphosphate + H(+) [RHEA:42580]
